EMBL GEMs Actinoplanes utahensis NRRL 12052: ATP-driven transport
Organism: Actinoplanes utahensis NRRL 12052
3 reactions and 11 genes.
The model file names no subsystems; reactions are grouped by the subsystem or pathway that their identifiers have in BiGG, VMH, KEGG or MetaCyc, so a group may be only a fragment of its pathway.

- ATP [cytosol] + H2O [cytosol] + L-Arginine [extracellular space] -> ADP [cytosol] + L-Arginine [cytosol] + H+ [cytosol] + Phosphate [cytosol]. L-arginine transport via ABC system (EC 3.6.3.21), encoded by WP_043525165.1 and WP_043525166.1 and WP_043530366.1.
- ATP [cytosol] + H2O [cytosol] + Raffinose [extracellular space] -> ADP [cytosol] + H+ [cytosol] + Phosphate [cytosol] + Raffinose [cytosol]. Raffinose transport via ABC system (import), encoded by WP_043528238.1 and WP_043528239.1 and WP_083999485.1.
- ATP [cytosol] + H2O [cytosol] + L-Threonine [extracellular space] -> ADP [cytosol] + H+ [cytosol] + Phosphate [cytosol] + L-Threonine [cytosol]. L-threonine transport via ABC system, encoded by WP_043523767.1 and WP_043523768.1 and WP_043523769.1 and WP_043533448.1 and WP_052164001.1.